Protein biosynthesis > ribosome biogenesis > small ribosomal subunit (SSU) > SSU processome > pre-40S ribosomal subunit nuclear assembly > UtpB module > assembly factor (UTP18)
Panicum hallii, MapMan bin assignment (PLAZA 5.0)

Identifier: 17.1.3.2.1.3.1
Parent bin: Protein biosynthesis > ribosome biogenesis > small ribosomal subunit (SSU) > SSU processome > pre-40S ribosomal subunit nuclear assembly > UtpB module

Genes assigned to this bin (1):
- Pahal.9G230100
